Fluorobenzoate degradation - Herbaspirillum huttiense
KEGG pathway hhf00364
Organism: Herbaspirillum huttiense (Prokaryotes > Bacteria > Betaproteobacteria > Herbaspirillum)
The steps and any description are KEGG's general ones. This genome's genes are matched to them by orthology.
Only part of this genome's gene assignments is listed here.
Class: Metabolism > Xenobiotics biodegradation and metabolism

[Reactions]
  2-Bromomaleylacetate => 2-Maleylacetate. 2-Bromomaleylacetate + NADH + H+ <=> 2-Maleylacetate + NAD+ + Bromide (R07781, EC 1.3.1.32). Catalysed by maleylacetate reductase: E2K99_18935.
  2-Fluorobenzoate => 2-Fluorocyclohexadiene-cis,cis-1,2-diol-1-carboxylate. 2-Fluorobenzoate + NADH + H+ + Oxygen <=> 2-Fluorocyclohexadiene-cis,cis-1,2-diol-1-carboxylate + NAD+ (R08100, EC 1.14.12.10). Catalysed by benzoate/toluate 1,2-dioxygenase subunit alpha: E2K99_06460; benzoate/toluate 1,2-dioxygenase subunit beta: benB (E2K99_06465).
  2-Fluorobenzoate => 6-Fluorocyclohexadiene-cis,cis-1,2-diol-1-carboxylate. 2-Fluorobenzoate + NADH + H+ + Oxygen <=> 6-Fluorocyclohexadiene-cis,cis-1,2-diol-1-carboxylate + NAD+ (R08101, EC 1.14.12.10). Catalysed by benzoate/toluate 1,2-dioxygenase subunit alpha: E2K99_06460; benzoate/toluate 1,2-dioxygenase subunit beta: benB.
  3-Fluorocatechol => 2-Fluoro-cis,cis-muconate. 3-Fluorocatechol + Oxygen <=> 2-Fluoro-cis,cis-muconate (R08114, EC 1.13.11.1). Catalysed by catechol 1,2-dioxygenase: catA (E2K99_06455), catA (E2K99_18555).
  5-Fluoromuconolactone => 2-Maleylacetate. 5-Fluoromuconolactone + H2O <=> 2-Maleylacetate + Hydrofluoric acid (R08120, EC 3.1.1.45). Catalysed by carboxymethylenebutenolidase: E2K99_02575.
  4-Fluorocatechol => 3-Fluoro-cis,cis-muconate. 4-Fluorocatechol + Oxygen <=> 3-Fluoro-cis,cis-muconate (R08115, EC 1.13.11.1). Catalysed by catechol 1,2-dioxygenase: catA.
  3-Fluoro-cis,cis-muconate <=> 4-Fluoromuconolactone (R08116, EC 5.5.1.1). Catalysed by muconate cycloisomerase: E2K99_06450, E2K99_18550.
  4-Fluoromuconolactone => 2-Maleylacetate. 4-Fluoromuconolactone + H2O <=> 2-Maleylacetate + Hydrofluoric acid (R08121, EC 3.1.1.45). Catalysed by carboxymethylenebutenolidase: E2K99_02575.
  3-Fluorobenzoate => 3-Fluorocyclohexadiene-cis,cis-1,2-diol-1-carboxylate. 3-Fluorobenzoate + NADH + Oxygen + H+ <=> 3-Fluorocyclohexadiene-cis,cis-1,2-diol-1-carboxylate + NAD+ (R08108, EC 1.14.12.10). Catalysed by benzoate/toluate 1,2-dioxygenase subunit alpha: E2K99_06460; benzoate/toluate 1,2-dioxygenase subunit beta: benB.
  3-Fluorocyclohexadiene-cis,cis-1,2-diol-1-carboxylate => 3-Fluorocatechol. 3-Fluorocyclohexadiene-cis,cis-1,2-diol-1-carboxylate + NAD+ <=> 3-Fluorocatechol + NADH + CO2 + H+ (R08111, EC 1.3.1.25). Catalysed by dihydroxycyclohexadiene carboxylate dehydrogenase: E2K99_06475.
  3-Fluorobenzoate => 5-Fluorocyclohexadiene-cis,cis-1,2-diol-1-carboxylate. 3-Fluorobenzoate + NADH + H+ + Oxygen <=> 5-Fluorocyclohexadiene-cis,cis-1,2-diol-1-carboxylate + NAD+ (R08109, EC 1.14.12.10). Catalysed by benzoate/toluate 1,2-dioxygenase subunit alpha: E2K99_06460; benzoate/toluate 1,2-dioxygenase subunit beta: benB.
  5-Fluorocyclohexadiene-cis,cis-1,2-diol-1-carboxylate => 4-Fluorocatechol. 5-Fluorocyclohexadiene-cis,cis-1,2-diol-1-carboxylate + NAD+ <=> 4-Fluorocatechol + NADH + CO2 + H+ (R08112, EC 1.3.1.25). Catalysed by dihydroxycyclohexadiene carboxylate dehydrogenase: E2K99_06475.
  4-Fluorobenzoate => 4-Fluorocyclohexadiene-cis,cis-1,2-diol-1-carboxylate. 4-Fluorobenzoate + NADH + H+ + Oxygen <=> 4-Fluorocyclohexadiene-cis,cis-1,2-diol-1-carboxylate + NAD+ (R08110, EC 1.14.12.10). Catalysed by benzoate/toluate 1,2-dioxygenase subunit alpha: E2K99_06460; benzoate/toluate 1,2-dioxygenase subunit beta: benB.
  4-Fluorocyclohexadiene-cis,cis-1,2-diol-1-carboxylate => 4-Fluorocatechol. 4-Fluorocyclohexadiene-cis,cis-1,2-diol-1-carboxylate + NAD+ <=> 4-Fluorocatechol + NADH + CO2 + H+ (R08113, EC 1.3.1.25). Catalysed by dihydroxycyclohexadiene carboxylate dehydrogenase: E2K99_06475.
